Steroid degradation - Mycobacterium mantenii
KEGG pathway mman00984
Organism: Mycobacterium mantenii (Prokaryotes > Bacteria > Actinomycetota > Mycobacterium)
Derived from the reference map by orthology, which does not show that the pathway is active here.
Class: Metabolism > Xenobiotics biodegradation and metabolism

Reactions:
  Cholesterol => Cholest-4-en-3-one. Cholesterol + Oxygen <=> Cholest-4-en-3-one + Hydrogen peroxide (R01459, EC 1.1.3.6). Catalysed by cholesterol oxidase: choD (MMAN_30350).
  Cholest-4-en-3-one => Delta4-Dafachronic acid. Cholest-4-en-3-one + 6 Reduced ferredoxin + 6 H+ + 3 Oxygen <=> Delta4-Dafachronic acid + 6 Oxidized ferredoxin + 4 H2O (R11357, EC 1.14.15.29). Catalysed by cholest-4-en-3-one 26-monooxygenase: MMAN_12530, MMAN_32680, MMAN_39010, MMAN_48220.
  Androstenedione => Androsta-1,4-diene-3,17-dione. Androstenedione + Acceptor <=> Androsta-1,4-diene-3,17-dione + Reduced acceptor (R09884, EC 1.3.99.4). Catalysed by 3-oxosteroid 1-dehydrogenase: MMAN_10150, MMAN_11100, MMAN_22030, MMAN_22160, MMAN_29190, kstD (MMAN_48300), MMAN_50370.
  Androsta-1,4-diene-3,17-dione => 9alpha-Hydroxyandrosta-1,4-diene-3,17-dione. Androsta-1,4-diene-3,17-dione + 2 Reduced ferredoxin + 2 H+ + Oxygen <=> 9alpha-Hydroxyandrosta-1,4-diene-3,17-dione + 2 Oxidized ferredoxin + H2O (R09860, EC 1.14.15.30). Catalysed by 3-ketosteroid 9alpha-monooxygenase subunit A: MMAN_03030, MMAN_10160, MMAN_41010, MMAN_41330, kshA (MMAN_48390); 3-ketosteroid 9alpha-monooxygenase subunit B: hmp (MMAN_47930).
  3-Hydroxy-9,10-secoandrosta-1,3,5(10)-triene-9,17-dione => 3,4-Dihydroxy-9,10-secoandrosta-1,3,5(10)-triene-9,17-dione. 3-Hydroxy-9,10-secoandrosta-1,3,5(10)-triene-9,17-dione + Reduced FMN + Oxygen <=> 3,4-Dihydroxy-9,10-secoandrosta-1,3,5(10)-triene-9,17-dione + FMN + H2O (R09819, EC 1.14.14.12). Catalysed by 3-hydroxy-9,10-secoandrosta-1,3,5(10)-triene-9,17-dione monooxygenase: MMAN_10320, MMAN_18480, MMAN_47940; 3-hydroxy-9,10-secoandrosta-1,3,5(10)-triene-9,17-dione monooxygenase reductase component: MMAN_47970.
  3,4-Dihydroxy-9,10-secoandrosta-1,3,5(10)-triene-9,17-dione => 3-Hydroxy-5,9,17-trioxo-4,5:9,10-disecoandrosta-1(10),2-dien-4-oate. 3,4-Dihydroxy-9,10-secoandrosta-1,3,5(10)-triene-9,17-dione + Oxygen <=> 3-Hydroxy-5,9,17-trioxo-4,5:9,10-disecoandrosta-1(10),2-dien-4-oate (R04597, EC 1.13.11.25). Catalysed by 3,4-dihydroxy-9,10-secoandrosta-1,3,5(10)-triene-9,17-dione 4,5-dioxygenase: MMAN_10310, MMAN_21330, hsaC (MMAN_47960).
  3-Hydroxy-5,9,17-trioxo-4,5:9,10-disecoandrosta-1(10),2-dien-4-oate => 3-[(3aS,4S,7aS)-7a-Methyl-1,5-dioxo-octahydro-1H-inden-4-yl]propanoate. 3-Hydroxy-5,9,17-trioxo-4,5:9,10-disecoandrosta-1(10),2-dien-4-oate + H2O <=> 3-[(3aS,4S,7aS)-7a-Methyl-1,5-dioxo-octahydro-1H-inden-4-yl]propanoate + (2Z,4Z)-2-Hydroxyhexa-2,4-dienoate (R09883, EC 3.7.1.17). Catalysed by 4,5:9,10-diseco-3-hydroxy-5,9,17-trioxoandrosta-1(10),2-diene-4-oate hydrolase: bphD (MMAN_47950).
  3-[(3aS,4S,7aS)-7a-Methyl-1,5-dioxo-octahydro-1H-inden-4-yl]propanoate => 3-[(3aS,4S,7aS)-7a-Methyl-1,5-dioxo-octahydro-1H-inden-4-yl]propanoyl-CoA. ATP + 3-[(3aS,4S,7aS)-7a-Methyl-1,5-dioxo-octahydro-1H-inden-4-yl]propanoate + CoA <=> AMP + Diphosphate + 3-[(3aS,4S,7aS)-7a-Methyl-1,5-dioxo-octahydro-1H-inden-4-yl]propanoyl-CoA (R10769, EC 6.2.1.41). Catalysed by HIP---CoA ligase: fadD3 (MMAN_48040), MMAN_51360.
  3-[(3aS,4S,7aS)-7a-Methyl-1,5-dioxo-octahydro-1H-inden-4-yl]propanoyl-CoA <=> 3-[(3aS,4S,5R,7aS)-5-Hydroxy-7a-methyl-1-oxooctahydro-1H-inden-4-yl]propanoyl-CoA (R13475, EC 1.1.-.-). Catalysed by hydroxylacyl dehydrogenase: MMAN_48060.
  3-[(3aS,4S,5R,7aS)-5-Hydroxy-7a-methyl-1-oxooctahydro-1H-inden-4-yl]propanoyl-CoA => (2E)-3-[(3aS,4S,5R,7aS)-5-Hydroxy-7a-methyl-1-oxooctahydro-1H-inden-4-yl]prop-2-enoyl-CoA. 3-[(3aS,4S,5R,7aS)-5-Hydroxy-7a-methyl-1-oxooctahydro-1H-inden-4-yl]propanoyl-CoA + Acceptor <=> (2E)-3-[(3aS,4S,5R,7aS)-5-Hydroxy-7a-methyl-1-oxooctahydro-1H-inden-4-yl]prop-2-enoyl-CoA + Reduced acceptor (R13476, EC 1.3.99.-). Catalysed by 5OH-HIP-CoA dehydrogenase: fadE33_2 (MMAN_48010); 5OH-HIP-CoA dehydrogenase: fadE30_2 (MMAN_48050).
  (2E)-3-[(3aS,4S,5R,7aS)-5-Hydroxy-7a-methyl-1-oxooctahydro-1H-inden-4-yl]prop-2-enoyl-CoA => 3-[(3aS,4S,5R,7aS)-5-Hydroxy-7a-methyl-1-oxooctahydro-1H-inden-4-yl]-3-hydroxypropanoyl-CoA. (2E)-3-[(3aS,4S,5R,7aS)-5-Hydroxy-7a-methyl-1-oxooctahydro-1H-inden-4-yl]prop-2-enoyl-CoA + H2O <=> 3-[(3aS,4S,5R,7aS)-5-Hydroxy-7a-methyl-1-oxooctahydro-1H-inden-4-yl]-3-hydroxypropanoyl-CoA (R13477, EC 4.2.1.-). Catalysed by enoyl-CoA hydratase: MMAN_38180, MMAN_40860.
  3-[(3aS,4S,5R,7aS)-5-Hydroxy-7a-methyl-1-oxooctahydro-1H-inden-4-yl]-3-hydroxypropanoyl-CoA <=> 3-[(3aS,4S,5R,7aS)-5-Hydroxy-7a-methyl-1-oxooctahydro-1H-inden-4-yl]-3-oxopropanoyl-CoA (R13478). Catalysed by 3-hydroxyl acyl-CoA dehydrogenase: MMAN_48180.
  3-[(3aS,4S,5R,7aS)-5-Hydroxy-7a-methyl-1-oxooctahydro-1H-inden-4-yl]-3-oxopropanoyl-CoA => Acetyl-CoA + (3aS,4S,5R,7aS)-5-Hydroxy-7a-methyl-1-oxooctahydro-1H-indene-4-carboxyl-CoA. 3-[(3aS,4S,5R,7aS)-5-Hydroxy-7a-methyl-1-oxooctahydro-1H-inden-4-yl]-3-oxopropanoyl-CoA + CoA <=> (3aS,4S,5R,7aS)-5-Hydroxy-7a-methyl-1-oxooctahydro-1H-indene-4-carboxyl-CoA + Acetyl-CoA (R13479, EC 2.3.1.16). Catalysed by acetyl-CoA acyltransferase: ltp1 (MMAN_02870), MMAN_28140, MMAN_28420, fadA6 (MMAN_48090), MMAN_48210, MMAN_50710.
  (3aS,4S,5R,7aS)-5-Hydroxy-7a-methyl-1-oxooctahydro-1H-indene-4-carboxyl-CoA <=> (7aS)-7a-Methyl-1,5-dioxo-2,3,5,6,7,7a-hexahydro-1H-indene-4-carboxyl-CoA (R13480). Catalysed by hydroxylacyl dehydrogenase: MMAN_48060; acyl-CoA dehydrogenase: MMAN_48130.
  (7aS)-7a-Methyl-1,5-dioxo-2,3,5,6,7,7a-hexahydro-1H-indene-4-carboxyl-CoA => (3R)-2-(2-carboxyethyl)-3-methyl-6-oxocyclohex-1-ene-1-carboxyl-CoA. (7aS)-7a-Methyl-1,5-dioxo-2,3,5,6,7,7a-hexahydro-1H-indene-4-carboxyl-CoA + H2O <=> (3R)-2-(2-carboxyethyl)-3-methyl-6-oxocyclohex-1-ene-1-carboxyl-CoA (R13481, EC 4.1.-.-). Catalysed by HIEC-CoA hydrolase: MMAN_48160.
  (3R)-2-(2-carboxyethyl)-3-methyl-6-oxocyclohex-1-ene-1-carboxyl-CoA => 9-Carboxy-6-methyl-3,7-dioxononanoyl-CoA. (3R)-2-(2-carboxyethyl)-3-methyl-6-oxocyclohex-1-ene-1-carboxyl-CoA + H2O <=> 9-Carboxy-6-methyl-3,7-dioxononanoyl-CoA (R13482, EC 4.1.-.-). Catalysed by COCHEA-CoA hydrolase alpha subunit: MMAN_48150; COCHEA-CoA hydrolase beta subunit: MMAN_48140.
  9-Carboxy-6-methyl-3,7-dioxononanoyl-CoA => Acetyl-CoA + 7-Carboxy-4-methyl-5-oxoheptanoyl-CoA. 9-Carboxy-6-methyl-3,7-dioxononanoyl-CoA + CoA <=> 7-Carboxy-4-methyl-5-oxoheptanoyl-CoA + Acetyl-CoA (R13483, EC 2.3.1.16). Catalysed by acetyl-CoA acyltransferase: ltp1, MMAN_28140, MMAN_28420, fadA6, MMAN_48210, MMAN_50710.
  7-Carboxy-4-methyl-5-oxoheptanoyl-CoA => (2E)-7-Carboxy-4-methyl-5-oxohept-2-enoyl-CoA. 7-Carboxy-4-methyl-5-oxoheptanoyl-CoA + Acceptor <=> (2E)-7-Carboxy-4-methyl-5-oxohept-2-enoyl-CoA + Reduced acceptor (R13484, EC 1.3.99.-). Catalysed by acyl-CoA dehydrogenase: fadE31 (MMAN_48030); acyl-CoA dehydrogenase: fadE32 (MMAN_48020).
  (2E)-7-Carboxy-4-methyl-5-oxohept-2-enoyl-CoA => 7-Carboxy-3-hydroxy-4-methyl-5-oxoheptanoyl-CoA. (2E)-7-Carboxy-4-methyl-5-oxohept-2-enoyl-CoA + H2O <=> 7-Carboxy-3-hydroxy-4-methyl-5-oxoheptanoyl-CoA (R13485, EC 4.2.1.-). Catalysed by enoyl-CoA hydratase: MMAN_21180, MMAN_48740.
  Delta4-Dafachronic acid => (25S)-3-Oxocholest-4-en-26-oyl-CoA. ATP + Delta4-Dafachronic acid + CoA <=> AMP + Diphosphate + (25S)-3-Oxocholest-4-en-26-oyl-CoA (R10770, EC 6.2.1.42). Catalysed by 3-oxocholest-4-en-26-oate---CoA ligase: MMAN_25030, MMAN_25160, fadD19 (MMAN_48490).
  (25S)-3-Oxocholest-4-en-26-oyl-CoA => 3-Oxocholest-4,24-dien-26-oyl-CoA. (25S)-3-Oxocholest-4-en-26-oyl-CoA + Acceptor <=> 3-Oxocholest-4,24-dien-26-oyl-CoA + Reduced acceptor (R13463, EC 1.3.99.-). Catalysed by 3-oxocholest-4-en-26-oyl-CoA dehydrogenase alpha subunit: MMAN_10500, MMAN_27560, fadE26 (MMAN_48560); 3-oxocholest-4-en-26-oyl-CoA dehydrogenase beta subunit: MMAN_27590, fadE27 (MMAN_48550).
  Cholest-4-en-3-one => (25R)-3-Oxocholest-4-en-26-oate. Cholest-4-en-3-one + 6 Reduced [2Fe-2S] ferredoxin + 3 Oxygen <=> (25R)-3-Oxocholest-4-en-26-oate + 6 Oxidized [2Fe-2S] ferredoxin + 4 H2O (R11361, EC 1.14.15.28). Catalysed by cholest-4-en-3-one 26-monooxygenase: cyp142 (MMAN_43780), MMAN_48470.
  (25R)-3-Oxocholest-4-en-26-oate => (25R)-3-Oxocholest-4-en-26-oyl-CoA. (25R)-3-Oxocholest-4-en-26-oate + ATP + CoA <=> (25R)-3-Oxocholest-4-en-26-oyl-CoA + AMP + Diphosphate (R13461, EC 6.2.1.42). Catalysed by 3-oxocholest-4-en-26-oate---CoA ligase: MMAN_25030, MMAN_25160, fadD19.
  (25R)-3-Oxocholest-4-en-26-oyl-CoA <=> (25S)-3-Oxocholest-4-en-26-oyl-CoA (R13462, EC 5.1.99.4). Catalysed by alpha-methylacyl-CoA racemase: mcr (MMAN_28050), far (MMAN_51400), MMAN_57590.
  Cholesterol => Cholest-4-en-3-one. Cholesterol + NAD+ <=> Cholest-4-en-3-one + NADH + H+ (R09920, EC 1.1.1.145, 5.3.3.1). Catalysed by 3beta-hydroxy-Delta5-steroid dehydrogenase / steroid Delta-isomerase: MMAN_54580.
  5-Androstene-3,17-dione <=> Androstenedione (R09955, EC 5.3.3.1). Catalysed by steroid Delta-isomerase: MMAN_26200, MMAN_48410, MMAN_48950, MMAN_54410.
  3,24-Dioxocholest-4-en-26-oyl-CoA => Propanoyl-CoA + 3-Oxochol-4-en-24-oyl-CoA. 3,24-Dioxocholest-4-en-26-oyl-CoA + CoA <=> 3-Oxochol-4-en-24-oyl-CoA + Propanoyl-CoA (R13467, EC 2.3.1.16). Catalysed by acetyl-CoA acyltransferase: ltp1, MMAN_28140, MMAN_28420, fadA6, MMAN_48210, MMAN_50710.
  3-Oxochol-4-en-24-oyl-CoA => 3-Oxochol-4,22-dien-24-oyl-CoA. 3-Oxochol-4-en-24-oyl-CoA + Acceptor <=> 3-Oxochol-4,22-dien-24-oyl-CoA + Reduced acceptor (R13468, EC 1.3.99.-). Catalysed by 3-oxochol-4-en-24-oyl-CoA dehydrogenase: fadE34 (MMAN_47890).
  3-Oxochol-4,22-dien-24-oyl-CoA => (22S)-Hydroxy-3-oxochol-4-en-24-oyl-CoA. 3-Oxochol-4,22-dien-24-oyl-CoA + H2O <=> (22S)-Hydroxy-3-oxochol-4-en-24-oyl-CoA (R13469). Catalysed by 3-oxochol-4,22-dien-24-oyl-CoA hydratase (S-form): MMAN_48290.
  (22S)-Hydroxy-3-oxochol-4-en-24-oyl-CoA => 3,22-Dioxochol-4-en-24-oyl-CoA. (22S)-Hydroxy-3-oxochol-4-en-24-oyl-CoA + NAD+ <=> 3,22-Dioxochol-4-en-24-oyl-CoA + NADH + H+ (R13470, EC 1.1.1.-). Catalysed by (22S)-hydroxy-3-oxochol-4-en-24-oyl-CoA dehydrogenase: MMAN_48580.
  3,22-Dioxochol-4-en-24-oyl-CoA => Acetyl-CoA + 3-Oxopregnene-20-carboxyl-CoA. 3,22-Dioxochol-4-en-24-oyl-CoA + CoA <=> 3-Oxopregnene-20-carboxyl-CoA + Acetyl-CoA (R13471, EC 2.3.1.16). Catalysed by acetyl-CoA acyltransferase: ltp1, MMAN_28140, MMAN_28420, fadA6, MMAN_48210, MMAN_50710.
  3-Oxopregnene-20-carboxyl-CoA => 3-Oxo-4,17-pregnadiene-20-carboxyl-CoA. 3-Oxopregnene-20-carboxyl-CoA + Acceptor <=> 3-Oxo-4,17-pregnadiene-20-carboxyl-CoA + Reduced acceptor (R13472). Catalysed by 3-oxo-4-pregnene-20-carboxyl-CoA dehydrogenase alpha subunit: fadE28 (MMAN_48230); 3-oxo-4-pregnene-20-carboxyl-CoA dehydrogenase beta subunit: fadE29 (MMAN_48240).
  3-Oxo-4,17-pregnadiene-20-carboxyl-CoA => 17-Hydroxy-3-oxo-4-pregnene-20-carboxyl-CoA. 3-Oxo-4,17-pregnadiene-20-carboxyl-CoA + H2O <=> 17-Hydroxy-3-oxo-4-pregnene-20-carboxyl-CoA (R13473, EC 4.2.1.-). Catalysed by 3-oxo-4,17-pregnadiene-20-carboxyl-CoA hydratase alpha subunit: MMAN_48250; 3-oxo-4,17-pregnadiene-20-carboxyl-CoA hydratase beta subunit: MMAN_48260.
  17-Hydroxy-3-oxo-4-pregnene-20-carboxyl-CoA => Propanoyl-CoA + Androstenedione. 17-Hydroxy-3-oxo-4-pregnene-20-carboxyl-CoA <=> Androstenedione + Propanoyl-CoA (R13474, EC 4.1.3.-). Catalysed by 17-hydroxy-3-oxo-4-pregnene-20-carboxyl-CoA lyase: ltp2 (MMAN_48270).
